Organism: Mesorhizobium sanjuanii. Proteins placed by automatic annotation (unreviewed entries).

Sub-pathway: (S)-3-hydroxy-3-methylglutaryl-CoA from (R)-mevalonate
Step 1 of 1: hydroxymethylglutaryl-CoA reductase (EC 1.1.1.88). Genes: CN311_04120 (A0A2A6FLP1)
  (R)-mevalonate + 2 NAD(+) + CoA = (3S)-3-hydroxy-3-methylglutaryl-CoA + 2 NADH + 2 H(+) [RHEA:14833]

Pathway: (R)-mevalonate degradation (metabolic intermediate metabolism) in Mesorhizobium sanjuanii.
